Lipoprotein biosynthesis (signal peptide cleavage) in Ammonifex degensii KC4

Class: Protein modification. Proteins placed by automatic annotation (unreviewed entries).

Other members. Genes: lspA (Adeg_1605, C9R8S1)
